Organism: Opitutus terrae PB90-1. Proteins placed by automatic annotation (unreviewed entries).

Member: molybdopterin adenylyltransferase (EC 2.7.7.75). Genes: Oter_2387 (B1ZS70)
  molybdopterin + ATP + H(+) = adenylyl-molybdopterin + diphosphate [RHEA:31331]
Member: molybdopterin molybdotransferase (EC 2.10.1.1). Genes: Oter_0950 (B1ZXL6)
  adenylyl-molybdopterin + molybdate = Mo-molybdopterin + AMP + H(+) [RHEA:35047]
Member: GTP 3',8-cyclase (EC 4.1.99.22). Genes: moaA (Oter_0951, B1ZXL7)
  GTP + AH2 + S-adenosyl-L-methionine = (8S)-3',8-cyclo-7,8-dihydroguanosine 5'-triphosphate + 5'-deoxyadenosine + L-methionine + A + H(+) [RHEA:49576]
Member: cyclic pyranopterin monophosphate synthase (EC 4.6.1.17). Genes: Oter_0949 (B1ZXL5)
  (8S)-3',8-cyclo-7,8-dihydroguanosine 5'-triphosphate = cyclic pyranopterin phosphate + diphosphate [RHEA:49580]

Pathway: molybdopterin biosynthesis (cofactor biosynthesis) in Opitutus terrae PB90-1.
